Pathway: Glyoxylate and dicarboxylate metabolism - Pseudoclavibacter triregionum
KEGG pathway psev00630
Organism: Pseudoclavibacter triregionum (Prokaryotes > Bacteria > Actinomycetota > Pseudoclavibacter)
The steps and any description are KEGG's general ones. This genome's genes are matched to them by orthology.
Class: Metabolism > Carbohydrate metabolism

Glyoxylate cycle (module M00012, partly present):
1. Acetyl-CoA + Oxaloacetate <=> Citrate. Citrate + CoA <=> Acetyl-CoA + H2O + Oxaloacetate (R00351, EC 2.3.3.1, 2.3.3.5). Catalysed by citrate synthase: gltA2 (USB125703_01433), gltA (USB125703_00468).
2. Citrate <=> cis-Aconitate. Citrate <=> cis-Aconitate + H2O (R01325, EC 4.2.1.3). Catalysed by aconitate hydratase: acn (USB125703_01736).
3. cis-Aconitate <=> Isocitrate. Isocitrate <=> cis-Aconitate + H2O (R01900, EC 4.2.1.3). Catalysed by aconitate hydratase: acn.
4. Isocitrate => Glyoxylate. Reaction R00479. No gene is listed for this step.
5. Acetyl-CoA + Glyoxylate <=> (S)-Malate. (S)-Malate + CoA <=> Acetyl-CoA + H2O + Glyoxylate (R00472, EC 2.3.3.9). Catalysed by malate synthase: aceB (USB125703_02130).
6. (S)-Malate <=> Oxaloacetate. (S)-Malate + NAD+ <=> Oxaloacetate + NADH + H+ (R00342, EC 1.1.1.37). Catalysed by malate dehydrogenase: mdh (USB125703_00344).

Further reactions:
* Propanoyl-CoA => (S)-Methylmalonyl-CoA. ATP + Propanoyl-CoA + HCO3- <=> ADP + Orthophosphate + (S)-Methylmalonyl-CoA (R01859, EC 6.4.1.3). Catalysed by acetyl-CoA/propionyl-CoA/long-chain acyl-CoA carboxylase, biotin carboxylase, biotin carboxyl carrier protein: accA1 (USB125703_01016), accC (USB125703_01843); propionyl-CoA/long-chain acyl-CoA carboxylase carboxyl transferase subunit: accD5 (USB125703_01026).
* 2-Phosphoglycolate => Glycolate. 2-Phosphoglycolate + H2O <=> Glycolate + Orthophosphate (R01334, EC 3.1.3.18). Catalysed by phosphoglycolate phosphatase: USB125703_00784.
* Glycolate + Oxygen <=> Glyoxylate + Hydrogen peroxide (R00475, EC 1.1.3.15). Catalysed by glycolate dehydrogenase FAD-linked subunit: USB125703_00808.
* Hydrogen peroxide => Oxygen. 2 Hydrogen peroxide <=> Oxygen + 2 H2O (R00009, EC 1.11.1.6). Catalysed by catalase: katA (USB125703_00460).
* Glyoxylate + L-Glutamate => 2-Oxoglutarate + Glycine. Glycine + 2-Oxoglutarate <=> Glyoxylate + L-Glutamate (R00372, EC 2.6.1.-). Catalysed by 2-aminoadipate transaminase: lysN (USB125703_00720).
* Glyoxylate => Glycine. L-Alanine + Glyoxylate <=> Pyruvate + Glycine (R00369, EC 2.6.1.-). Catalysed by 2-aminoadipate transaminase: lysN.
* Glycine => L-Serine. 5,10-Methylenetetrahydrofolate + Glycine + H2O <=> Tetrahydrofolate + L-Serine (R00945, EC 2.1.2.1). Catalysed by glycine hydroxymethyltransferase: glyA1 (USB125703_00335).
* Glycine => Ammonia. Glycine + Tetrahydrofolate + NAD+ <=> 5,10-Methylenetetrahydrofolate + Ammonia + CO2 + NADH + H+ (R01221, EC 1.4.1.27). Catalysed by dihydrolipoyl dehydrogenase: lpd (USB125703_01712).
* 2-Oxoglutarate + Glyoxylate => 2-Hydroxy-3-oxoadipate. 2-Hydroxy-3-oxoadipate + CO2 <=> 2-Oxoglutarate + Glyoxylate (R00474, EC 2.2.1.5). Catalysed by multifunctional 2-oxoglutarate metabolism enzyme: kgd (USB125703_01540).
* Glycolate => Glyoxylate. Glycolate + Acceptor <=> Glyoxylate + Reduced acceptor (R00476, EC 1.1.99.14). Catalysed by glycolate dehydrogenase FAD-linked subunit: USB125703_00808.
* L-Glutamate => L-Glutamine. ATP + L-Glutamate + Ammonia <=> ADP + Orthophosphate + L-Glutamine (R00253, EC 6.3.1.2). Catalysed by glutamine synthetase: glnT (USB125703_01298), glnA2 (USB125703_01705), glnA (USB125703_01707).
* Acetate => Acetyl-CoA. ATP + Acetate + CoA <=> AMP + Diphosphate + Acetyl-CoA (R00235, EC 6.2.1.1). Catalysed by acetyl-CoA synthetase: acsA_1 (USB125703_00012), acsA_3 (USB125703_00948).
* N-Formylderivatives => Formate. 10-Formyltetrahydrofolate + H2O <=> Formate + Tetrahydrofolate (R00944, EC 3.5.1.10). Catalysed by formyltetrahydrofolate deformylase: purU_1 (USB125703_00340), purU_2 (USB125703_00470).

Compounds on the reference map, across all species:
Oxygen; CO2; Ammonia; Pyruvate; Acetyl-CoA; L-Glutamate; 2-Oxoglutarate; Hydrogen peroxide; Acetate; Oxaloacetate; Glycine; Succinate; Glyoxylate; Formate; L-Glutamine; L-Serine; Succinyl-CoA; Propanoyl-CoA; Glycerone phosphate; Butanoyl-CoA; (S)-Malate; Citrate; Glycolate; Hydroxypyruvate; 3-Phospho-D-glycerate; Oxalate; D-Glycerate; Glycolaldehyde; Isocitrate; Oxalyl-CoA; Acetoacetyl-CoA; cis-Aconitate; meso-Tartaric acid; 2-Phospho-D-glycerate; (S)-Methylmalonyl-CoA; Formyl-CoA; Crotonoyl-CoA; Pentanoyl-CoA; (R,R)-Tartaric acid; Dihydroxyfumarate; 2-Phosphoglycolate; 4-Hydroxy-2-oxoglutarate; 2-Hydroxy-3-oxopropanoate; D-Ribulose 1,5-bisphosphate; (R)-Methylmalonyl-CoA; Ethylene glycol; Mesaconate; 3-Ethylmalate; 3-Oxalomalate; 3-Propylmalate; Formyl phosphate; 2-Hydroxy-3-oxoadipate; 2-Hydroxy-3-oxosuccinate; trans-2,3-Epoxysuccinate; (R)-3-Hydroxybutanoyl-CoA; L-threo-3-Methylaspartate; L-Malyl-CoA; L-erythro-3-Methylmalyl-CoA; 2-Methylfumaryl-CoA; N-Formylderivatives; (2S)-Ethylmalonyl-CoA; (2S)-Methylsuccinyl-CoA; (2R)-Ethylmalonyl-CoA; D-Ribulose 1-phosphate

Related pathways:
* Glycolysis / Gluconeogenesis; Citrate cycle (TCA cycle); Pentose phosphate pathway; Ascorbate and aldarate metabolism; Fatty acid degradation; Purine metabolism; Alanine, aspartate and glutamate metabolism; Glycine, serine and threonine metabolism; Pyruvate metabolism; Vitamin B6 metabolism; Nitrogen metabolism
